Thiamine diphosphate biosynthesis in Halopolyspora algeriensis

Class: Cofactor biosynthesis. Proteins placed by automatic annotation (unreviewed entries).

Sub-pathway: 4-amino-2-methyl-5-diphosphomethylpyrimidine from 5-amino-1-(5-phospho-D-ribosyl)imidazole
Step 2 of 3: hydroxymethylpyrimidine kinase (EC 2.7.1.49); phosphooxymethylpyrimidine kinase (EC 2.7.4.7). Genes: DFQ14_103139 (A0A368VTU3), DFQ14_10632 (A0A368VUA6)
  4-amino-5-hydroxymethyl-2-methylpyrimidine + ATP = 4-amino-2-methyl-5-(phosphooxymethyl)pyrimidine + ADP + H(+) [RHEA:23096]
  4-amino-2-methyl-5-(phosphooxymethyl)pyrimidine + ATP = 4-amino-2-methyl-5-(diphosphooxymethyl)pyrimidine + ADP [RHEA:19893]

Sub-pathway: thiamine phosphate from 4-amino-2-methyl-5-diphosphomethylpyrimidine and 4-methyl-5-(2-phosphoethyl)-thiazole
Step 1 of 1: thiamine phosphate synthase (EC 2.5.1.3). Genes: thiE (DFQ14_10626, A0A368VP96)
  2-(2-carboxy-4-methylthiazol-5-yl)ethyl phosphate + 4-amino-2-methyl-5-(diphosphooxymethyl)pyrimidine + 2 H(+) = thiamine phosphate + CO2 + diphosphate [RHEA:47848]
  2-[(2R,5Z)-2-carboxy-4-methylthiazol-5(2H)-ylidene]ethyl phosphate + 4-amino-2-methyl-5-(diphosphooxymethyl)pyrimidine + 2 H(+) = thiamine phosphate + CO2 + diphosphate [RHEA:47844]
  4-methyl-5-(2-phosphooxyethyl)-thiazole + 4-amino-2-methyl-5-(diphosphooxymethyl)pyrimidine + H(+) = thiamine phosphate + diphosphate [RHEA:22328]

Sub-pathway: thiamine diphosphate from thiamine phosphate
Step 1 of 1: thiamine-phosphate kinase (EC 2.7.4.16). Genes: thiL (DFQ14_12421, A0A368VAT9)
  thiamine phosphate + ATP = thiamine diphosphate + ADP [RHEA:15913]

Not placed at a step:
Member: glycine oxidase (EC 1.4.3.19). Genes: DFQ14_10628 (A0A368VRR8)
  glycine + O2 + H2O = glyoxylate + H2O2 + NH4(+) [RHEA:11532]
Member: tRNA uracil 4-sulfurtransferase (EC 2.8.1.4). Genes: thiI (DFQ14_12811, A0A368V9U1)
  [ThiI sulfur-carrier protein]-S-sulfanyl-L-cysteine + a uridine in tRNA + 2 reduced [2Fe-2S]-[ferredoxin] + ATP + H(+) = [ThiI sulfur-carrier protein]-L-cysteine + a 4-thiouridine in tRNA + 2 oxidized [2Fe-2S]-[ferredoxin] + AMP + diphosphate [RHEA:24176]
  [ThiS sulfur-carrier protein]-C-terminal Gly-Gly-AMP + S-sulfanyl-L-cysteinyl-[cysteine desulfurase] + AH2 = [ThiS sulfur-carrier protein]-C-terminal-Gly-aminoethanethioate + L-cysteinyl-[cysteine desulfurase] + A + AMP + 2 H(+) [RHEA:43340]
Member: phosphomethylpyrimidine synthase (EC 4.1.99.17). Genes: thiC (DFQ14_10633, A0A368VSW7)
  5-amino-1-(5-phospho-beta-D-ribosyl)imidazole + S-adenosyl-L-methionine = 4-amino-2-methyl-5-(phosphooxymethyl)pyrimidine + CO + 5'-deoxyadenosine + formate + L-methionine + 3 H(+) [RHEA:24840]
Member: thiazole synthase (EC 2.8.1.10). Genes: thiG (DFQ14_10630, A0A368VPX2)
  [ThiS sulfur-carrier protein]-C-terminal-Gly-aminoethanethioate + 2-iminoacetate + 1-deoxy-D-xylulose 5-phosphate = [ThiS sulfur-carrier protein]-C-terminal Gly-Gly + 2-[(2R,5Z)-2-carboxy-4-methylthiazol-5(2H)-ylidene]ethyl phosphate + 2 H2O + H(+) [RHEA:26297]
